Pyrroloquinoline quinone biosynthesis in Methylovorus glucosotrophus SIP3-4

Class: Cofactor biosynthesis. Proteins placed by automatic annotation (unreviewed entries).

Member: pyrroloquinoline-quinone synthase (EC 1.3.3.11). Genes: pqqC (Msip34_1527, C6XDZ7)
  6-(2-amino-2-carboxyethyl)-7,8-dioxo-1,2,3,4,7,8-hexahydroquinoline-2,4-dicarboxylate + 3 O2 = pyrroloquinoline quinone + 2 H2O2 + 2 H2O + H(+) [RHEA:10692]
Member: PqqA peptide cyclase (EC 1.21.98.4). Genes: pqqE (Msip34_1525, C6XDZ5)
  [PQQ precursor protein] + S-adenosyl-L-methionine = E-Y cross-linked-[PQQ precursor protein] + 5'-deoxyadenosine + L-methionine + H(+) [RHEA:56836]
Other members. Genes: pqqA (Msip34_0020, C6X7M7), pqqA (Msip34_1529, C6XBM6), pqqD (Msip34_1526, C6XDZ6), pqqB (Msip34_1528, C6XDZ8)
